Tyrosine metabolism in Microvirga massiliensis JC119
Subsystem of AGORA2 Microvirga massiliensis JC119, a genome-scale metabolic model of Microvirga massiliensis JC119, version 2.01. It holds 11 reactions and 26 genes.
Reactions are grouped by the subsystem they have in other AGORA2 strains.

- 3-Hydroxyphenylacetate + H+ + NADH + O2 -> (3,4-dihydroxyphenyl)acetate + H2O + NAD+ in the cytoplasm. 3-Hydroxyphenylacetate,NADH:oxygen oxidoreductase (3-hydroxylating) (EC 1.14.13.3), encoded by BN1233_RS40735 or BN1233_RS15070.
- 4-hydroxyphenylacetate + H+ + NADH + O2 -> (3,4-dihydroxyphenyl)acetate + H2O + NAD+ in the cytoplasm. 4-hydroxyphenylacetate,nadh[c]:oxygen oxidoreductase (3-hydroxylating) (EC 1.14.13.3), encoded by BN1233_RS40735 or BN1233_RS15070.
- 5-Carboxy-2-oxohept-3-enedioate + H+ -> 2-Hydroxyhepta-2-4-dienedioate + CO2 in the cytoplasm. 5 carboxy 2 oxohept 3 enedioate decarboxylation (EC 4.1.1.68), encoded by BN1233_RS19740.
- 2-Hydroxyhepta-2-4-dienedioate <-> 2-Oxohept-3-ene-1,7-dioate in the cytoplasm. 2-hydroxyhepta-2,4-diene-1,7-dioate isomerase (EC 4.1.1.68), encoded by BN1233_RS19740.
- 2-Oxohept-3-ene-1,7-dioate + H2O -> 2,4-Dihydroxyhept-2-enedioate in the cytoplasm. 2-oxo-hept-3-ene-1,7-dioate hydratase (EC 4.2.1.-), encoded by BN1233_RS35410 or BN1233_RS31765.
- Oxidized ferredoxin + H2O + methylammonium -> formaldehyde + Reduced ferredoxin + Ammonium in the cytoplasm. Methylamine:(acceptor) oxidoreductase (deaminating), encoded by BN1233_RS07620 or BN1233_RS07605.
- NAD+ + Prephenate -> 3-(4-hydroxyphenyl)pyruvate + CO2 + NADH in the cytoplasm. prephenate dehydrogenase (EC 1.3.1.12), encoded by BN1233_RS03075.
- 3-(4-hydroxyphenyl)pyruvate + O2 -> CO2 + homogentisate in the cytoplasm. 4-Hydroxyphenylpyruvate:Oxygen Oxidoreductase (EC 1.13.11.27), encoded by BN1233_RS34395 or BN1233_RS17770 or BN1233_RS15740.
- 2-Oxoglutarate + L-tyrosine <-> 3-(4-hydroxyphenyl)pyruvate + L-glutamate in the cytoplasm. Tyrosine Transaminase (EC 2.6.1.1, 2.6.1.5, 2.6.1.57, 2.6.1.9), encoded by BN1233_RS05235 or BN1233_RS26630 or BN1233_RS27010 or BN1233_RS10755 or BN1233_RS11820 or BN1233_RS27085 or BN1233_RS06400 or BN1233_RS18425 or BN1233_RS29265 or BN1233_RS13535 or BN1233_RS41515 or BN1233_RS21485 or BN1233_RS13535 or ((BN1233_RS03735 or BN1233_RS03070) and (BN1233_RS03735 or BN1233_RS03070)).
- NADP+ + Prephenate -> 3-(4-hydroxyphenyl)pyruvate + CO2 + NADPH in the cytoplasm. PrephenateNADP+ oxidoreductase(decarboxylating) (EC 1.3.1.13), encoded by BN1233_RS03075.
- H+ + L-tyrosine -> CO2 + Tyramine in the cytoplasm. L-Tyrosine Carboxy-Lyase (EC 4.1.1.25, 4.1.1.28), encoded by BN1233_RS15265.

Genes: BN1233_RS34395, BN1233_RS17770, BN1233_RS15740, BN1233_RS40735, BN1233_RS15070, BN1233_RS19740, BN1233_RS07620, BN1233_RS07605, BN1233_RS35410, BN1233_RS31765, BN1233_RS03075, BN1233_RS15265, BN1233_RS05235, BN1233_RS26630, BN1233_RS27010, BN1233_RS10755, BN1233_RS11820, BN1233_RS27085, BN1233_RS06400, BN1233_RS18425, BN1233_RS29265, BN1233_RS13535, BN1233_RS41515, BN1233_RS21485, BN1233_RS03735, BN1233_RS03070